A KEGG organism pathway
Organism: Rhinolophus ferrumequinum (greater horseshoe bat) (Eukaryotes > Animals > Mammals > Chiroptera)
Projected from a reference pathway through KEGG orthologs, so not all of it need apply to this organism.

## Interactions and regulation (reference wiring, genes placed by orthology)
  HSPB1 indirectly inhibits NFKB1/RELA.
  GNAQ group (GNAQ, GNA11, GNA14, GNA15) indirectly activates PLCB1 group (PLCB1, PLCB4, PLCB2, PLCB3).
  PLCB1 group activates PRKCA/PRKCB/PRKCG via Diacylglycerol.
  GNAS/GNAL/117015708 [GNAS] indirectly activates ADCY1.
  IL1B activates IL1R1/IL1R2.
  IL1R1/IL1R2 indirectly activates NFKB1/RELA.
  The complex of CD14 + TLR2/TLR4 indirectly activates NFKB1/RELA.
  ITGB2/ITGAM activates PIK3R1 group (PIK3R1, PIK3R3, PIK3R2, PIK3CD, PIK3CA, PIK3CB).
  PIK3R1 group indirectly activates Hydrogen peroxide.
  PRDX1 inhibits Hydrogen peroxide.
  SERPINB10 group (SERPINB10, SERPINB13, SERPINB3, SERPINB6, 117026646 [SERPINB], 117026647 [SERPINB]) inhibits 117024207 [CTSG].

## Genes
  PIK3CD (117027443): phosphatidylinositol 4,5-bisphosphate 3-kinase catalytic subunit delta isoform isoform X1 [K00922; EC 2.7.1.153]
  PIK3CA (117035064): phosphatidylinositol 4,5-bisphosphate 3-kinase catalytic subunit alpha isoform [K00922; EC 2.7.1.153]
  PIK3CB (117037029): phosphatidylinositol 4,5-bisphosphate 3-kinase catalytic subunit beta isoform [K00922; EC 2.7.1.153]
  117024207: cathepsin G-like [K01319; EC 3.4.21.20]
  ARG1 (117020787): arginase-1 [K01476; EC 3.5.3.1]
  ARG2 (117022911): arginase-2, mitochondrial isoform X1 [K01476; EC 3.5.3.1]
  CASP3 (117021507): caspase-3 isoform X1 [K02187; EC 3.4.22.56]
  NFKB1 (117022439): nuclear factor NF-kappa-B p105 subunit isoform X1 [K02580]
  PIK3R1 (117024531): phosphatidylinositol 3-kinase regulatory subunit alpha isoform X1 [K02649]
  PIK3R3 (117027160): phosphoinositide-3-kinase regulatory subunit alpha/beta/delta [K02649]
  PIK3R2 (117038261): phosphatidylinositol 3-kinase regulatory subunit beta isoform X1 [K02649]
  PRKCA (117012818): protein kinase C alpha type isoform X1 [K02677; EC 2.7.11.13]
  TNF (117020338): tumor necrosis factor [K03156]
  C8A (117027546): complement component 8 subunit alpha [K03997]
  C8B (117027726): complement component 8 subunit beta [K03998]
  C8G (117031654): complement component 8 subunit gamma [K03999]
  C9 (117025359): complement component 9 [K04000]
  PRKACB (117027001): cAMP-dependent protein kinase catalytic subunit beta isoform X1 [K04345; EC 2.7.11.11]
  PRKACA (117037860): cAMP-dependent protein kinase catalytic subunit alpha [K04345; EC 2.7.11.11]
  IL1R1 (117033297): interleukin-1 receptor type 1 [K04386]
  IL1R2 (117032649): interleukin-1 receptor type 2 isoform X1 [K04387]
  CD14 (117016395): monocyte differentiation antigen CD14 [K04391]
  HSPB1 (117024493): heat shock protein beta-1 [K04455]
  IL1B (117019267): interleukin-1 beta [K04519]
  GNAS (117015705): guanine nucleotide-binding protein G(s) subunit alpha isoforms XLas isoform X1 [K04632]
  117015708: neuroendocrine secretory protein 55 [K04632]
  GNAL (117038743): guanine nucleotide-binding protein G(olf) subunit alpha isoform X1 [K04633]
  GNAQ (117031869): guanine nucleotide-binding protein G(q) subunit alpha [K04634]
  GNA11 (117037515): guanine nucleotide-binding protein subunit alpha-11 [K04635]
  GNA14 (117032357): guanine nucleotide-binding protein subunit alpha-14 [K04636]
  GNA15 (117037513): guanine nucleotide-binding protein subunit alpha-15 [K04637]
  IFNG (117029185): interferon gamma [K04687]
  RELA (117030742): transcription factor p65 isoform X1 [K04735]
  IL6 (117012414): interleukin-6 [K05405]
  IL12A (117036506): interleukin-12 subunit alpha [K05406]
  IL12B (117016848): interleukin-12 subunit beta [K05425]
  CSF2 (117017067): granulocyte-macrophage colony-stimulating factor [K05427]
  IL10 (117014904): interleukin-10 [K05443]
  117022318: growth-regulated protein homolog beta-like [K05505]
  117022320: growth-regulated protein homolog beta-like [K05505]
  117022321: growth-regulated protein homolog [K05505]
  LAMC1 (117014660): laminin subunit gamma-1 [K05635]
  LAMB1 (117012166): laminin subunit beta-1 [K05636]
  LAMA1 (117011961): laminin subunit alpha-1 [K05637]
  LAMA2 (117020214): laminin subunit alpha-2 isoform X1 [K05637]
  ACTN1 (117023069): alpha-actinin-1 isoform X1 [K05699]
  ACTN4 (117034404): alpha-actinin-4 isoform X1 [K05699]
  VCL (117036369): vinculin isoform X1 [K05700]
  FN1 (117026176): fibronectin isoform X1 [K05717]
  PTK2 (117033640): focal adhesion kinase 1 isoform X1 [K05725; EC 2.7.10.2]
  PLCB1 (117015870): 1-phosphatidylinositol 4,5-bisphosphate phosphodiesterase beta-1 isoform X1 [K05858; EC 3.1.4.11]
  PLCB4 (117015942): 1-phosphatidylinositol 4,5-bisphosphate phosphodiesterase beta-4 isoform X1 [K05858; EC 3.1.4.11]
  PLCB2 (117024110): 1-phosphatidylinositol 4,5-bisphosphate phosphodiesterase beta-2 [K05858; EC 3.1.4.11]
  PLCB3 (117030619): 1-phosphatidylinositol 4,5-bisphosphate phosphodiesterase beta-3 [K05858; EC 3.1.4.11]
  COL1A2 (117012341): collagen alpha-2(I) chain [K06236]
  COL1A1 (117013537): collagen alpha-1(I) chain [K06236]
  COL4A2 (117021788): collagen alpha-2(IV) chain [K06237]
  COL4A1 (117021789): collagen alpha-1(IV) chain [K06237]
  COL4A6 (117022417): collagen alpha-6(IV) chain [K06237]
  COL4A4 (117025810): collagen alpha-4(IV) chain [K06237]
  COL4A3 (117025811): collagen alpha-3(IV) chain [K06237]
  COL4A5 (117026250): collagen alpha-5(IV) chain isoform X1 [K06237]
  LAMA3 (117011881): LOW QUALITY PROTEIN: laminin subunit alpha-3 [K06240]
  LAMA5 (117015825): laminin subunit alpha-5 [K06240]
  LAMA4 (117020550): laminin subunit alpha-4 isoform X1 [K06241]
  117036648: laminin subunit beta-2 isoform X1 [K06243]
  117037112: laminin subunit beta-2-like [K06243]
  LAMB3 (117014604): laminin subunit beta-3 isoform X1 [K06244]
  LAMB4 (117012110): laminin subunit beta-4 [K06245]
  LAMC2 (117014266): laminin subunit gamma-2 [K06246]
  LAMC3 (117032321): laminin subunit gamma-3 [K06247]
  CD1D (117014945): LOW QUALITY PROTEIN: antigen-presenting glycoprotein CD1d [K06448]
  CD1E (117015264): T-cell surface glycoprotein CD1e, membrane-associated isoform X1 [K06448]
  117015265: T-cell surface glycoprotein CD1b-like isoform X1 [K06448]
  CD1C (117015267): T-cell surface glycoprotein CD1c [K06448]
  ITGAM (117019454): integrin alpha-M [K06461]
  ITGB2 (117036801): integrin beta-2 [K06464]
  117024085: immunoglobulin heavy chain [K06856]
  117017475: ras-related protein Rab-5A-like [K07887]
  RAB5A (117036886): ras-related protein Rab-5A [K07887]
  RAB5B (117028351): ras-related protein Rab-5B isoform X1 [K07888]
  RAB5C (117013111): ras-related protein Rab-5C [K07889]
  RAB7A (117011646): ras-related protein Rab-7a [K07897; EC 3.6.5.2]
  RAB7B (117015410): Ras-related protein Rab-7B [K07898]
  ADCY1 (117012305): adenylate cyclase type 1 isoform X1 [K08041; EC 4.6.1.1]
  CXCL8 (117022358): interleukin-8 [K10030]
  117022489: C-X-C motif chemokine 15-like [K10030]
  TLR2 (117037546): toll-like receptor 2 [K10159]
  TLR4 (117032253): toll-like receptor 4 [K10160]
  MUC2 (117030081): mucin-2 [K10955]
  NOS2 (117012675): nitric oxide synthase, inducible [K13241; EC 1.14.13.39]
  PRDX1 (117026820): peroxiredoxin-1 [K13279; EC 1.11.1.24]
  TGFB1 (117035087): transforming growth factor beta-1 proprotein [K13375]
  TGFB2 (117018527): transforming growth factor beta-2 proprotein isoform X1 [K13376]
  TGFB3 (117023034): transforming growth factor beta-3 proprotein [K13377]
  SERPINB10 (117011786): serpin B [K13963]
  SERPINB13 (117011854): serpin B [K13963]
  SERPINB3 (117011864): serpin B [K13963]
  SERPINB6 (117026645): serpin B [K13963]
  117026646: serpin B [K13963]
  117026647: serpin B [K13963]
  PRKCB (117019414): protein kinase C beta type isoform X1 [K19662; EC 2.7.11.13]
  PRKCG (117035150): protein kinase C gamma type [K19663; EC 2.7.11.13]
  COL3A1 (117026090): collagen alpha-1(III) chain [K19720]

This pathway is Amoebiasis - Rhinolophus ferrumequinum (greater horseshoe bat).
KEGG pathway rfq05146
Class: Human Diseases > Infectious disease: parasitic
